MapMan bin: Protein translocation > nucleus > nucleocytoplasmic transport > nuclear pore complex (NPC) > central subcomplex
Species: Eucalyptus grandis
Database: MapMan bin assignment (PLAZA 5.0)
Identifier: 23.5.1.1.6
Parent bin: Protein translocation > nucleus > nucleocytoplasmic transport > nuclear pore complex (NPC)
Child terms with annotated genes: Protein translocation > nucleus > nucleocytoplasmic transport > nuclear pore complex (NPC) > central subcomplex > nucleoporin (NUP98) (2); Protein translocation > nucleus > nucleocytoplasmic transport > nuclear pore complex (NPC) > central subcomplex > nucleoporin (NUP62) (1); Protein translocation > nucleus > nucleocytoplasmic transport > nuclear pore complex (NPC) > central subcomplex > nucleoporin (NUP58) (1); Protein translocation > nucleus > nucleocytoplasmic transport > nuclear pore complex (NPC) > central subcomplex > nucleoporin (NUP54) (1); Protein translocation > nucleus > nucleocytoplasmic transport > nuclear pore complex (NPC) > central subcomplex > nucleoporin (NUP35) (1)

Protein translocation > nucleus > nucleocytoplasmic transport > nuclear pore complex (NPC) > central subcomplex > nucleoporin (NUP98) (2):
Eucgr.L02944, LOC104428341

Protein translocation > nucleus > nucleocytoplasmic transport > nuclear pore complex (NPC) > central subcomplex > nucleoporin (NUP62) (1):
- LOC104442288 (nuclear pore complex protein NUP62)

Protein translocation > nucleus > nucleocytoplasmic transport > nuclear pore complex (NPC) > central subcomplex > nucleoporin (NUP58) (1):
LOC104457250

Protein translocation > nucleus > nucleocytoplasmic transport > nuclear pore complex (NPC) > central subcomplex > nucleoporin (NUP54) (1):
LOC104433659

Protein translocation > nucleus > nucleocytoplasmic transport > nuclear pore complex (NPC) > central subcomplex > nucleoporin (NUP35) (1):
LOC104423085
